EMBL GEMs Zhongshania aliphaticivorans SM2: Pyruvate metabolism
Organism: Zhongshania aliphaticivorans SM2
10 reactions and 13 genes.
The model file names no subsystems; reactions are grouped by the subsystem or pathway that their identifiers have in BiGG, VMH, KEGG or MetaCyc, so a group may be only a fragment of its pathway.

- Acetate + ATP ⇌ Acetyl phosphate + ADP in the cytosol. Acetate kinase (EC 2.7.2.15), encoded by purT.
- Acetyl-CoA + Phosphate ⇌ Acetyl phosphate + Coenzyme A in the cytosol. Phosphotransacetylase (EC 2.3.1.8), encoded by pta.
- Acetate + ATP + Coenzyme A → Acetyl-CoA + AMP + Diphosphate in the cytosol. Acetyl-CoA synthetase (EC 6.2.1.1), encoded by acs.
- Acetaldehyde + Coenzyme A + Nicotinamide adenine dinucleotide ⇌ Acetyl-CoA + H+ + Nicotinamide adenine dinucleotide - reduced in the cytosol. Acetaldehyde dehydrogenase (acetylating) (EC 1.2.1.10), encoded by AZF00_RS03865 or AZF00_RS04515 or AZF00_RS17815.
- Acetyl-CoA + 2 H+ + 2 Nicotinamide adenine dinucleotide - reduced → Coenzyme A + Ethanol + 2 Nicotinamide adenine dinucleotide in the cytosol. Acetaldehyde dehydrogenase, encoded by AZF00_RS04515.
- Ethanol + Nicotinamide adenine dinucleotide ⇌ Acetaldehyde + H+ + Nicotinamide adenine dinucleotide - reduced in the cytosol. Alcohol dehydrogenase (ethanol) (EC 1.1.1.71), encoded by AZF00_RS04515 or AZF00_RS12245 or AZF00_RS15830 or WP_040802666.1.
- Acetaldehyde + H+ + Nicotinamide adenine dinucleotide - reduced → Ethanol + Nicotinamide adenine dinucleotide in the cytosol. Alcohol dehydrogenase  reverse rxn  acetaldehyde   ethanol (EC 1.1.1.71), encoded by AZF00_RS04515 or AZF00_RS12245.
- Acetol + H+ + Nicotinamide adenine dinucleotide phosphate - reduced → (S)-Propane-1,2-diol + Nicotinamide adenine dinucleotide phosphate in the cytosol. Aldose reductase (acetol), encoded by AZF00_RS13945.
- D-Lactate + Nicotinamide adenine dinucleotide ⇌ H+ + Nicotinamide adenine dinucleotide - reduced + Pyruvate in the cytosol. D-lactate dehydrogenase (EC 1.1.1.28), encoded by dld.
- H+ + Oxaloacetate → CO2 + Pyruvate in the cytosol. Oxaloacetate decarboxylase (EC 4.1.1.3), encoded by AZF00_RS13035 or oadA.